Galactose metabolism in Tuber aestivum

Class: Carbohydrate metabolism. Proteins placed by automatic annotation (unreviewed entries).

Member: galactokinase (EC 2.7.1.6). Genes: GSTUAT00000311001 (A0A292Q9J2)
  alpha-D-galactose + ATP = alpha-D-galactose 1-phosphate + ADP + H(+) [RHEA:13553]
Member: UDP-glucose--hexose-1-phosphate uridylyltransferase (EC 2.7.7.12). Genes: GSTUAT00001081001 (A0A292Q4T1)
  alpha-D-galactose 1-phosphate + UDP-alpha-D-glucose = alpha-D-glucose 1-phosphate + UDP-alpha-D-galactose [RHEA:13989]
Member: UDP-glucose 4-epimerase (EC 5.1.3.2). Genes: GSTUAT00007615001 (A0A292PMG2)
  UDP-alpha-D-glucose = UDP-alpha-D-galactose [RHEA:22168]
